Organism: Brassica rapa
Source: PlantRegMap (part 2 of 2)

Genes with the motif in their promoter, continued:
LOC103851732, LOC103851786, LOC103851847, LOC103851849, LOC103851857, LOC103851927, LOC103851940, LOC103851961, LOC103851964, LOC103851994, LOC103852010, LOC103852061, LOC103852067, LOC103852081, LOC103852185, LOC103852252, LOC103852297, LOC103852305, LOC103852333, LOC103852387, LOC103852463, LOC103852476, LOC103852483, LOC103852494, LOC103852501,
LOC103852511, LOC103852528, LOC103852561, LOC103852572, LOC103852589, LOC103852593, LOC103852598, LOC103852615, LOC103852669, LOC103852670, LOC103852673, LOC103852718, LOC103852741, LOC103852747, LOC103852749, LOC103852769, LOC103852773, LOC103852784, LOC103852845, LOC103852921, LOC103852932, LOC103852974, LOC103852998, LOC103853004, LOC103853021,
LOC103853022, LOC103853033, LOC103853050, LOC103853086, LOC103853096, LOC103853098, LOC103853105, LOC103853106, LOC103853136, LOC103853160, LOC103853194, LOC103853236, LOC103853240, LOC103853258, LOC103853286, LOC103853309, LOC103853310, LOC103853330, LOC103853352, LOC103853380, LOC103853397, LOC103853413, LOC103853433, LOC103853481, LOC103853570,
LOC103853587, LOC103853599, LOC103853723, LOC103853755, LOC103853845, LOC103853886, LOC103853917, LOC103853921, LOC103853977, LOC103853997, LOC103854019, LOC103854104, LOC103854140, LOC103854156, LOC103854216, LOC103854226, LOC103854254, LOC103854256, LOC103854306, LOC103854311, LOC103854334, LOC103854344, LOC103854345, LOC103854365, LOC103854373,
LOC103854438, LOC103854467, LOC103854483, LOC103854534, LOC103854545, LOC103854595, LOC103854624, LOC103854656, LOC103854664, LOC103854694, LOC103854704, LOC103854713, LOC103854718, LOC103854726, LOC103854759, LOC103854771, LOC103854783, LOC103854789, LOC103854800, LOC103854836, LOC103854854, LOC103854858, LOC103854920, LOC103854946, LOC103854959,
LOC103854966, LOC103854973, LOC103854992, LOC103854996, LOC103855034, LOC103855045, LOC103855069, LOC103855101, LOC103855111, LOC103855113, LOC103855118, LOC103855181, LOC103855228, LOC103855237, LOC103855238, LOC103855249, LOC103855268, LOC103855311, LOC103855347, LOC103855349, LOC103855353, LOC103855421, LOC103855425, LOC103855528, LOC103855608,
LOC103855633, LOC103855636, LOC103855655, LOC103855663, LOC103855718, LOC103855755, LOC103855760, LOC103855780, LOC103855796, LOC103855889, LOC103855923, LOC103855938, LOC103855952, LOC103856002, LOC103856017, LOC103856019, LOC103856034, LOC103856044, LOC103856055, LOC103856056, LOC103856127, LOC103856173, LOC103856197, LOC103856211, LOC103856221,
LOC103856225, LOC103856229, LOC103856379, LOC103856380, LOC103856402, LOC103856403, LOC103856405, LOC103856414, LOC103856417, LOC103856434, LOC103856455, LOC103856472, LOC103856473, LOC103856507, LOC103856508, LOC103856554, LOC103856596, LOC103856599, LOC103856621, LOC103856634, LOC103856635, LOC103856709, LOC103856718, LOC103856720, LOC103856721,
LOC103856746, LOC103856755, LOC103856757, LOC103856762, LOC103856784, LOC103856868, LOC103856899, LOC103856902, LOC103856941, LOC103856951, LOC103856953, LOC103856980, LOC103857028, LOC103857058, LOC103857078, LOC103857087, LOC103857105, LOC103857114, LOC103857132, LOC103857142, LOC103857164, LOC103857166, LOC103857257, LOC103857258, LOC103857265,
LOC103857271, LOC103857305, LOC103857343, LOC103857346, LOC103857354, LOC103857367, LOC103857379, LOC103857395, LOC103857407, LOC103857433, LOC103857436, LOC103857457, LOC103857472, LOC103857516, LOC103857520, LOC103857530, LOC103857543, LOC103857619, LOC103857625, LOC103857724, LOC103857751, LOC103857755, LOC103857769, LOC103857803, LOC103857807,
LOC103857850, LOC103857859, LOC103857871, LOC103857872, LOC103857885, LOC103857948, LOC103857974, LOC103857998, LOC103858053, LOC103858169, LOC103858191, LOC103858241, LOC103858243, LOC103858247, LOC103858270, LOC103858318, LOC103858350, LOC103858362, LOC103858373, LOC103858406, LOC103858426, LOC103858469, LOC103858475, LOC103858528, LOC103858541,
LOC103858544, LOC103858561, LOC103858581, LOC103858592, LOC103858613, LOC103858643, LOC103858648, LOC103858653, LOC103858655, LOC103858658, LOC103858669, LOC103858687, LOC103858733, LOC103858735, LOC103858746, LOC103858760, LOC103858772, LOC103858803, LOC103858815, LOC103858830, LOC103858835, LOC103858842, LOC103858852, LOC103858918, LOC103858929,
LOC103858935, LOC103858947, LOC103858991, LOC103859026, LOC103859028, LOC103859032, LOC103859060, LOC103859062, LOC103859089, LOC103859107, LOC103859134, LOC103859147, LOC103859152, LOC103859225, LOC103859245, LOC103859246, LOC103859251, LOC103859269, LOC103859274, LOC103859303, LOC103859320, LOC103859323, LOC103859354, LOC103859395, LOC103859428,
LOC103859433, LOC103859450, LOC103859453, LOC103859454, LOC103859458, LOC103859462, LOC103859500, LOC103859502, LOC103859503, LOC103859513, LOC103859529, LOC103859650, LOC103859653, LOC103859714, LOC103859729, LOC103859738, LOC103859742, LOC103859762, LOC103859782, LOC103859819, LOC103859828, LOC103859884, LOC103859895, LOC103859926, LOC103859934,
LOC103859945, LOC103859946, LOC103859986, LOC103860000, LOC103860021, LOC103860026, LOC103860047, LOC103860084, LOC103860090, LOC103860157, LOC103860176, LOC103860206, LOC103860227, LOC103860253, LOC103860260, LOC103860262, LOC103860266, LOC103860270, LOC103860285, LOC103860289, LOC103860300, LOC103860302, LOC103860305, LOC103860316, LOC103860324,
LOC103860378, LOC103860380, LOC103860422, LOC103860424, LOC103860447, LOC103860472, LOC103860487, LOC103860489, LOC103860493, LOC103860520, LOC103860533, LOC103860574, LOC103860624, LOC103860667, LOC103860718, LOC103860753, LOC103860758, LOC103860805, LOC103860812, LOC103860866, LOC103860891, LOC103860892, LOC103860904, LOC103861044, LOC103861053,
LOC103861159, LOC103861168, LOC103861214, LOC103861314, LOC103861323, LOC103861336, LOC103861341, LOC103861346, LOC103861351, LOC103861369, LOC103861436, LOC103861442, LOC103861449, LOC103861488, LOC103861499, LOC103861505, LOC103861515, LOC103861516, LOC103861537, LOC103861538, LOC103861549, LOC103861561, LOC103861566, LOC103861587, LOC103861600,
LOC103861641, LOC103861663, LOC103861676, LOC103861713, LOC103861714, LOC103861743, LOC103861830, LOC103861858, LOC103861908, LOC103861909, LOC103861926, LOC103861987, LOC103861989, LOC103861993, LOC103861997, LOC103862005, LOC103862009, LOC103862011, LOC103862024, LOC103862034, LOC103862036, LOC103862038, LOC103862082, LOC103862091, LOC103862110,
LOC103862116, LOC103862134, LOC103862142, LOC103862232, LOC103862294, LOC103862311, LOC103862366, LOC103862392, LOC103862403, LOC103862408, LOC103862420, LOC103862422, LOC103862431, LOC103862436, LOC103862485, LOC103862504, LOC103862513, LOC103862573, LOC103862692, LOC103862707, LOC103862725, LOC103862736, LOC103862773, LOC103862804, LOC103862814,
LOC103862828, LOC103862890, LOC103862896, LOC103862941, LOC103862942, LOC103862951, LOC103862954, LOC103862958, LOC103862966, LOC103862972, LOC103862987, LOC103863024, LOC103863053, LOC103863092, LOC103863134, LOC103863148, LOC103863161, LOC103863175, LOC103863182, LOC103863188, LOC103863196, LOC103863217, LOC103863227, LOC103863391, LOC103863410,
LOC103863421, LOC103863423, LOC103863424, LOC103863425, LOC103863426, LOC103863427, LOC103863428, LOC103863439, LOC103863440, LOC103863477, LOC103863506, LOC103863519, LOC103863539, LOC103863563, LOC103863589, LOC103863597, LOC103863599, LOC103863640, LOC103863644, LOC103863646, LOC103863653, LOC103863678, LOC103863718, LOC103863722, LOC103863728,
LOC103863748, LOC103863762, LOC103863785, LOC103863797, LOC103863799, LOC103863811, LOC103863829, LOC103863879, LOC103863880, LOC103863886, LOC103863894, LOC103863965, LOC103863985, LOC103863995, LOC103864002, LOC103864061, LOC103864065, LOC103864077, LOC103864092, LOC103864093, LOC103864164, LOC103864257, LOC103864259, LOC103864291, LOC103864304,
LOC103864306, LOC103864352, LOC103864420, LOC103864460, LOC103864465, LOC103864470, LOC103864493, LOC103864501, LOC103864569, LOC103864616, LOC103864666, LOC103864677, LOC103864688, LOC103864693, LOC103864744, LOC103864754, LOC103864764, LOC103864788, LOC103864812, LOC103864853, LOC103864882, LOC103864902, LOC103864910, LOC103864935, LOC103864939,
LOC103864954, LOC103864966, LOC103865050, LOC103865056, LOC103865060, LOC103865064, LOC103865084, LOC103865092, LOC103865158, LOC103865255, LOC103865308, LOC103865325, LOC103865351, LOC103865355, LOC103865405, LOC103865411, LOC103865424, LOC103865465, LOC103865532, LOC103865539, LOC103865568, LOC103865615, LOC103865633, LOC103865642, LOC103865679,
LOC103865696, LOC103865720, LOC103865721, LOC103865743, LOC103865782, LOC103865819, LOC103865859, LOC103865870, LOC103865893, LOC103865938, LOC103865963, LOC103866046, LOC103866048, LOC103866075, LOC103866080, LOC103866081, LOC103866090, LOC103866107, LOC103866108, LOC103866110, LOC103866142, LOC103866173, LOC103866229, LOC103866316, LOC103866331,
LOC103866334, LOC103866396, LOC103866404, LOC103866481, LOC103866485, LOC103866492, LOC103866498, LOC103866521, LOC103866618, LOC103866637, LOC103866653, LOC103866707, LOC103866738, LOC103866740, LOC103866745, LOC103866764, LOC103866766, LOC103866821, LOC103866881, LOC103866889, LOC103866892, LOC103866896, LOC103866900, LOC103866902, LOC103866953,
LOC103866960, LOC103866966, LOC103866995, LOC103867014, LOC103867018, LOC103867040, LOC103867065, LOC103867082, LOC103867085, LOC103867086, LOC103867108, LOC103867212, LOC103867260, LOC103867263, LOC103867265, LOC103867267, LOC103867290, LOC103867312, LOC103867329, LOC103867340, LOC103867359, LOC103867383, LOC103867423, LOC103867433, LOC103867445,
LOC103867454, LOC103867457, LOC103867498, LOC103867528, LOC103867534, LOC103867551, LOC103867582, LOC103867592, LOC103867603, LOC103867605, LOC103867628, LOC103867656, LOC103867698, LOC103867702, LOC103867703, LOC103867708, LOC103867737, LOC103867746, LOC103867749, LOC103867759, LOC103867777, LOC103867792, LOC103867814, LOC103867815, LOC103867818,
LOC103867853, LOC103867900, LOC103867922, LOC103867930, LOC103867967, LOC103867982, LOC103868009, LOC103868015, LOC103868028, LOC103868029, LOC103868061, LOC103868075, LOC103868090, LOC103868093, LOC103868104, LOC103868116, LOC103868123, LOC103868150, LOC103868180, LOC103868193, LOC103868201, LOC103868206, LOC103868212, LOC103868307, LOC103868340,
LOC103868343, LOC103868389, LOC103868392, LOC103868396, LOC103868399, LOC103868421, LOC103868427, LOC103868447, LOC103868509, LOC103868523, LOC103868547, LOC103868582, LOC103868600, LOC103868617, LOC103868618, LOC103868623, LOC103868644, LOC103868657, LOC103868675, LOC103868831, LOC103868862, LOC103868912, LOC103868915, LOC103868919, LOC103868969,
LOC103868980, LOC103868989, LOC103869195, LOC103869229, LOC103869241, LOC103869261, LOC103869270, LOC103869289, LOC103869298, LOC103869340, LOC103869361, LOC103869401, LOC103869404, LOC103869411, LOC103869514, LOC103869516, LOC103869529, LOC103869546, LOC103869566, LOC103869596, LOC103869598, LOC103869609, LOC103869615, LOC103869618, LOC103869621,
LOC103869778, LOC103869786, LOC103869866, LOC103869908, LOC103869925, LOC103869949, LOC103869961, LOC103870003, LOC103870028, LOC103870036, LOC103870039, LOC103870062, LOC103870124, LOC103870136, LOC103870140, LOC103870163, LOC103870187, LOC103870194, LOC103870198, LOC103870202, LOC103870225, LOC103870275, LOC103870278, LOC103870296, LOC103870302,
LOC103870325, LOC103870336, LOC103870355, LOC103870370, LOC103870425, LOC103870427, LOC103870430, LOC103870434, LOC103870484, LOC103870495, LOC103870504, LOC103870539, LOC103870579, LOC103870581, LOC103870595, LOC103870616, LOC103870628, LOC103870642, LOC103870656, LOC103870661, LOC103870662, LOC103870708, LOC103870721, LOC103870798, LOC103870816,
LOC103870849, LOC103870864, LOC103870867, LOC103870910, LOC103870916, LOC103871017, LOC103871115, LOC103871134, LOC103871137, LOC103871164, LOC103871171, LOC103871183, LOC103871201, LOC103871218, LOC103871232, LOC103871235, LOC103871245, LOC103871276, LOC103871284, LOC103871287, LOC103871313, LOC103871314, LOC103871316, LOC103871317, LOC103871337,
LOC103871350, LOC103871355, LOC103871356, LOC103871363, LOC103871364, LOC103871376, LOC103871392, LOC103871404, LOC103871407, LOC103871490, LOC103871499, LOC103871501, LOC103871503, LOC103871528, LOC103871546, LOC103871555, LOC103871577, LOC103871581, LOC103871582, LOC103871583, LOC103871608, LOC103871615, LOC103871646, LOC103871656, LOC103871674,
LOC103871675, LOC103871709, LOC103871797, LOC103871821, LOC103871825, LOC103871882, LOC103871890, LOC103871904, LOC103871905, LOC103871906, LOC103871955, LOC103871967, LOC103871988, LOC103872008, LOC103872009, LOC103872024, LOC103872033, LOC103872080, LOC103872082, LOC103872090, LOC103872151, LOC103872152, LOC103872182, LOC103872204, LOC103872211,
LOC103872238, LOC103872270, LOC103872356, LOC103872358, LOC103872374, LOC103872376, LOC103872379, LOC103872403, LOC103872407, LOC103872408, LOC103872419, LOC103872420, LOC103872446, LOC103872464, LOC103872490, LOC103872501, LOC103872542, LOC103872547, LOC103872585, LOC103872590, LOC103872591, LOC103872609, LOC103872634, LOC103872691, LOC103872723,
LOC103872730, LOC103872770, LOC103872773, LOC103872785, LOC103872821, LOC103872873, LOC103872913, LOC103872931, LOC103872980, LOC103873013, LOC103873014, LOC103873062, LOC103873083, LOC103873088, LOC103873089, LOC103873118, LOC103873120, LOC103873147, LOC103873153, LOC103873171, LOC103873205, LOC103873231, LOC103873258, LOC103873265, LOC103873293,
LOC103873313, LOC103873315, LOC103873351, LOC103873429, LOC103873460, LOC103873469, LOC103873480, LOC103873488, LOC103873516, LOC103873517, LOC103873529, LOC103873612, LOC103873640, LOC103873663, LOC103873686, LOC103873751, LOC103873759, LOC103873761, LOC103873804, LOC103873805, LOC103873806, LOC103873808, LOC103873847, LOC103873858, LOC103873870,
LOC103873904, LOC103873931, LOC103873933, LOC103873960, LOC103874004, LOC103874058, LOC103874088, LOC103874114, LOC103874168, LOC103874212, LOC103874219, LOC103874233, LOC103874246, LOC103874248, LOC103874251, LOC103874294, LOC103874316, LOC103874347, LOC103874373, LOC103874409, LOC103874418, LOC103874427, LOC103874429, LOC103874444, LOC103874468,
LOC103874476, LOC103874477, LOC103874489, LOC103874499, LOC103874502, LOC103874506, LOC103874548, LOC103874561, LOC103874641, LOC103874663, LOC103874666, LOC103874687, LOC103874699, LOC103874707, LOC103874747, LOC103874779, LOC103874787, LOC103874794, LOC103874824, LOC103874898, LOC103874917, LOC103874924, LOC103874925, LOC103874945, LOC103874946,
LOC103874980, LOC103874996, LOC103875002, LOC103875029, LOC103875042, LOC103875048, LOC103875060, LOC103875072, LOC103875078, LOC103875082, LOC103875099, LOC103875132, LOC103875163, LOC103875178, LOC103875181, LOC103875205, LOC103875217, LOC103875231, LOC103875247, LOC103875251, LOC103875287, LOC103875299, LOC103875307, LOC103875314, LOC103875354,
LOC103875360, LOC103875399, LOC103875417, LOC103875434, TRNAA-AGC, TRNAE-UUC, TRNAG-UCC, TRNAI-UAU, TRNAK-CUU, TRNAL-UAA, TRNAM-CAU, TRNAN-GUU, TRNAS-AGA, TRNAS-UGA, TRNAT-UGU, TRNAV-AAC, TRNAV-CAC, TRNAW-CCA, TRNAY-GUA

Regulon: LOC103857427 targets
